Organism: Ehrlichia ruminantium str. Welgevonden. Proteins placed by automatic annotation (unreviewed entries).

Sub-pathway: FMN from riboflavin (ATP route)
Step 1 of 1: riboflavin kinase (EC 2.7.1.26); FAD synthase (EC 2.7.7.2). Genes: ribF (ERWE_CDS_08610, A0A0H3M6V1)
  riboflavin + ATP = FMN + ADP + H(+) [RHEA:14357]
  FMN + ATP + H(+) = FAD + diphosphate [RHEA:17237]

Pathway: FMN biosynthesis (cofactor biosynthesis) in Ehrlichia ruminantium str. Welgevonden.
